Organism: Bifidobacterium animalis subsp. lactis AD011. Proteins placed by automatic annotation (unreviewed entries).

Other members. Genes: pgsA (BLA_0930, B8DT93), pgsA (BLA_1316, B8DUC4)

Pathway: phospholipid metabolism (lipid metabolism) in Bifidobacterium animalis subsp. lactis AD011.
